Response to heavy metals

Organism: Aegilops umbellulata
Source: Plant Reactome R-AUM-9618278; GO: response to abiotic stimulus (GO:0009628)

Inferred computationally, by protein orthology, from the curated rice pathway; names of forms and residue numbers follow that pathway's proteins.

Parent pathway: Responses to stimuli: abiotic stimuli and stresses
Contains the pathways:
- Arsenic uptake and detoxification
- Response to Aluminum stress

Members (sub-pathways included) (24): AeUmb.TA1851.r1.1UG0005270, AeUmb.TA1851.r1.1UG0017450, AeUmb.TA1851.r1.1UG0029900, AeUmb.TA1851.r1.2UG0032060, AeUmb.TA1851.r1.2UG0047390, AeUmb.TA1851.r1.3UG0023000, AeUmb.TA1851.r1.3UG0027280, AeUmb.TA1851.r1.4UG0011130, AeUmb.TA1851.r1.4UG0042280, AeUmb.TA1851.r1.4UG0043510, AeUmb.TA1851.r1.4UG0043520, AeUmb.TA1851.r1.5UG0010800, AeUmb.TA1851.r1.5UG0033620, AeUmb.TA1851.r1.5UG0039320, AeUmb.TA1851.r1.5UG0050090, AeUmb.TA1851.r1.5UG0052370, AeUmb.TA1851.r1.6UG0013980, AeUmb.TA1851.r1.6UG0016810, AeUmb.TA1851.r1.6UG0046880, AeUmb.TA1851.r1.7UG0002100, AeUmb.TA1851.r1.7UG0013150, AeUmb.TA1851.r1.7UG0022680, AeUmb.TA1851.r1.7UG0028790, AeUmb.TA1851.r1.7UG0029180